XMP biosynthesis via salvage pathway in Prevotella pectinovora

Class: Purine metabolism. Proteins placed by automatic annotation (unreviewed entries).

Sub-pathway: XMP from xanthine
Step 1 of 1: xanthine phosphoribosyltransferase (EC 2.4.2.22). Genes: xpt (ST44_01005, A0A0D0IYQ1)
  XMP + diphosphate = xanthine + 5-phospho-alpha-D-ribose 1-diphosphate [RHEA:10800]
